RNA biosynthesis > DNA-dependent RNA polymerase (Pol) complexes > Pol I catalytic components > subunit 1
Actinidia chinensis, MapMan bin assignment (PLAZA 5.0)

Identifier: 15.1.1.1
Parent bin: RNA biosynthesis > DNA-dependent RNA polymerase (Pol) complexes > Pol I catalytic components

Genes assigned to this bin (1):
- Actinidia09359
